Oxidoreductases: acting on the aldehyde or oxo group of donors (EC 1.2) in the metabolic network rhea_RHORT of Rhodospirillum rubrum (strain ATCC 11170 / ATH 1.1.1 / DSM 467 / LMG 4362 / NCIMB 8255 / S1)

- glutamyl-tRNA reductase: tRNA(Glu) + NADP(+) + (S)-4-amino-5-oxopentanoate <=> NADPH + L-Glutamyl-tRNA(Glu) [generic compartment 1]. Genes: Rru_A0749. EC 1.2.1.70
- aldehyde dehydrogenase (NAD(+)): NADH + a carboxylate <=> NAD(+) + an aldehyde + H2O [generic compartment 1]. Genes: Rru_A0931. EC 1.2.1.3
- N-acetyl-gamma-glutamyl-phosphate reductase: N-acetyl-L-glutamate 5-semialdehyde + NADP(+) + phosphate <=> NADPH + N-acetyl-L-glutamyl 5-phosphate + H(+) [generic compartment 1]. Genes: Rru_A2421. EC 1.2.1.38
- glutamate-5-semialdehyde dehydrogenase: L-glutamate 5-semialdehyde + NADP(+) + phosphate <=> L-glutamyl 5-phosphate + NADPH + H(+) [generic compartment 1]. Genes: Rru_A1238. EC 1.2.1.41
